NAD Metabolism in Treponema pedis str T A4
Subsystem of EMBL GEMs Treponema pedis str T A4, a genome-scale metabolic model of Treponema pedis str T A4. It holds 5 reactions and 3 genes.
The model file names no subsystems; reactions are grouped by the subsystem or pathway that their identifiers have in BiGG, VMH, KEGG or MetaCyc, so a group may be only a fragment of its pathway.

1. Nicotinate-mononucleotide adenylyltransferase, EC 6.3.5.1
   ATP + Deamino-NAD+ + L-Glutamine + H2O -> AMP + L-Glutamate + H+ + NAD+ + Diphosphate  (cytosol)
   Genes: WP_020963945.1

2. Nicotinamide ribonucleotide phosphohydrolase, EC 3.1.3.5
   H2O + NMN -> Phosphate + N Ribosylnicotinamide C11H15N2O5  (cytosol)
   Genes: WP_029408797.1

3. Purine nucleoside phosphorylase, EC 2.4.2.1
   Phosphate + N Ribosylnicotinamide C11H15N2O5 <-> H+ + Nicotinamide + Alpha-D-Ribose 1-phosphate  (cytosol)
   Genes: WP_020966549.1

4. Nicotinate D-ribonucleotide synthase (ATP), EC 2.7.1.173
   ATP + Nicotinate D-ribonucleoside -> ADP + H+ + Nicotinate D-ribonucleotide  (cytosol)
   Genes: WP_029408797.1

5. 5'-nucleotidase, EC 3.1.3.5
   H2O + Nicotinate D-ribonucleotide -> Phosphate + Nicotinate D-ribonucleoside  (cytosol)
   Genes: WP_029408797.1

Genes: WP_020963945.1, WP_029408797.1, WP_020966549.1